Organism: Hordeum vulgare
Source: MapMan bin assignment (PLAZA 5.0)

Genes assigned to this bin (3):
- Horvu_MOREX_2H01G070800
- Horvu_MOREX_3H01G720500
- Horvu_MOREX_6H01G276300

MapMan bin: Cell cycle organisation > cytokinesis > cell-plate formation > cell-plate-SNARE assembly protein (SEC11/KEULE)
Identifier: 13.4.2.4
Parent bin: Cell cycle organisation > cytokinesis > cell-plate formation
